Phototransduction - fly - Neodiprion virginianus
KEGG pathway nvg04745
Organism: Neodiprion virginianus (Eukaryotes > Animals > Insects > Hymenoptera)
Genes are placed on KEGG's reference pathway by orthology. The organism may not use every step.
Only part of this genome's gene assignments is listed here.
Class: Organismal Systems > Sensory system

## Interactions and regulation (reference wiring, genes placed by orthology)
  Key: -> activation, -| inhibition, => induced expression, =| repressed expression, --- binding, -+- dissociation, ..> indirect effect, -/- lost interaction, ... state change.
  124298882 [CALM]/124301775 [CALM]/124307852 [CALM] --- ninaC/124297482 [MYO3]
  ninaC/124297482 [MYO3] --- Arp1/124305515 [ACTB_G1]
  Arr2 --- ninaC/124297482 [MYO3]
  Galphaq/Gbeta76C/Ggamma30A -> Plc21C/124306871 [PLCB]/124309646 [PLCB]
  Plc21C/124306871 [PLCB]/124309646 [PLCB] -> Diacylglycerol; D-myo-Inositol 1,4,5-trisphosphate
  Diacylglycerol -> Pkc53E
  Pkc53E -> Trpgamma (phosphorylation)
  D-myo-Inositol 1,4,5-trisphosphate -> Itpr
  CaMKII -| Arr2 (phosphorylation)
  Arachidonate -> Trpgamma
  Calcium cation -> Pkc53E
  Calcium cation --- 124298882 [CALM]/124301775 [CALM]/124307852 [CALM]
  Arr2 ... Arr2
  Calcium cation ..> Trpgamma

## Genes
  Gprk1 (124306342): G protein-coupled receptor kinase 1 [K00910; EC 2.7.11.15]
  124298882: calmodulin-beta-like isoform X1 [K02183]
  124301775: calmodulin [K02183]
  124307852: calmodulin-like protein 4 [K02183]
  Pkc53E (124301850): protein kinase C, brain isozyme isoform X1 [K02677; EC 2.7.11.13]
  CaMKII (124302276): calcium/calmodulin-dependent protein kinase type II alpha chain isoform X1 [K04515; EC 2.7.11.17]
  Ggamma30A (124298843): guanine nucleotide-binding protein G(I)/G(S)/G(O) subunit gamma-13 [K04547]
  Galphaq (124303450): guanine nucleotide-binding protein G(q) subunit alpha [K04634]
  Itpr (124304355): inositol 1,4,5-triphosphate receptor type 1 [K04958]
  Trpgamma (124303842): transient receptor potential-gamma protein isoform X1 [K04967]
  Arp1 (124298422): actin-5C [K05692]
  124305515: actin-5, muscle-specific [K05692]
  Plc21C (124300958): 1-phosphatidylinositol 4,5-bisphosphate phosphodiesterase classes I and II isoform X1 [K05858; EC 3.1.4.11]
  124306871: 1-phosphatidylinositol 4,5-bisphosphate phosphodiesterase-like isoform X1 [K05858; EC 3.1.4.11]
  124309646: 1-phosphatidylinositol 4,5-bisphosphate phosphodiesterase-like [K05858; EC 3.1.4.11]
  Gbeta76C (124302738): guanine nucleotide-binding protein subunit beta-2 [K07972]
  124297482: myosin-IIIb-like isoform X1 [K08834; EC 2.7.11.1]
  ninaC (124298796): neither inactivation nor afterpotential protein C isoform X1 [K08834; EC 2.7.11.1]
  trpl (124306977): transient-receptor-potential-like protein [K13803]
  Arr2 (124303738): arrestin-2 [K13805]
  124309168: diacylglycerol lipase-beta-like isoform X1 [K13806; EC 3.1.1.116]
